A KEGG organism pathway
Organism: Arthrobacter alpinus A3 (Prokaryotes > Bacteria > Actinomycetota > Arthrobacter)
Genes are placed on KEGG's reference pathway by orthology. The organism may not use every step.

## Reaction sequence 1
Step 1: L-Aspartate => 4-Phospho-L-aspartate. ATP + L-Aspartate <=> ADP + 4-Phospho-L-aspartate (R00480, EC 2.7.2.4). Catalysed by aspartate kinase: MB46_14710.
Step 2: 4-Phospho-L-aspartate => L-Aspartate 4-semialdehyde. L-Aspartate 4-semialdehyde + Orthophosphate + NADP+ <=> 4-Phospho-L-aspartate + NADPH + H+ (R02291, EC 1.2.1.11). Catalysed by aspartate-semialdehyde dehydrogenase: MB46_13700.
Step 3: L-Aspartate 4-semialdehyde => (2S,4S)-4-Hydroxy-2,3,4,5-tetrahydrodipicolinate. L-Aspartate 4-semialdehyde + Pyruvate <=> (2S,4S)-4-Hydroxy-2,3,4,5-tetrahydrodipicolinate + H2O (R10147, EC 4.3.3.7). Catalysed by 4-hydroxy-tetrahydrodipicolinate synthase: MB46_08705, MB46_03875, MB46_18770.
Step 4: (2S,4S)-4-Hydroxy-2,3,4,5-tetrahydrodipicolinate => 2,3,4,5-Tetrahydrodipicolinate. 2,3,4,5-Tetrahydrodipicolinate + NAD+ + H2O <=> (2S,4S)-4-Hydroxy-2,3,4,5-tetrahydrodipicolinate + NADH + H+ (R04198, EC 1.17.1.8). Catalysed by 4-hydroxy-tetrahydrodipicolinate reductase: MB46_03860. Alternatively: 2,3,4,5-Tetrahydrodipicolinate + NADP+ + H2O <=> (2S,4S)-4-Hydroxy-2,3,4,5-tetrahydrodipicolinate + NADPH + H+ (R04199, EC 1.17.1.8). Catalysed by 4-hydroxy-tetrahydrodipicolinate reductase: MB46_03860.
Step 5: 2,3,4,5-Tetrahydrodipicolinate => N-Succinyl-2-L-amino-6-oxoheptanedioate. Succinyl-CoA + 2,3,4,5-Tetrahydrodipicolinate + H2O <=> CoA + N-Succinyl-2-L-amino-6-oxoheptanedioate (R04365, EC 2.3.1.117). Catalysed by 2,3,4,5-tetrahydropyridine-2,6-dicarboxylate N-succinyltransferase: MB46_12475.
Step 6: N-Succinyl-2-L-amino-6-oxoheptanedioate <=> N-Succinyl-LL-2,6-diaminoheptanedioate. N-Succinyl-LL-2,6-diaminoheptanedioate + 2-Oxoglutarate <=> N-Succinyl-2-L-amino-6-oxoheptanedioate + L-Glutamate (R04475, EC 2.6.1.17). Catalysed by acetylornithine/N-succinyldiaminopimelate aminotransferase: argD (MB46_04150); N-succinyldiaminopimelate aminotransferase: MB46_09780.
Step 7: N-Succinyl-LL-2,6-diaminoheptanedioate => LL-2,6-Diaminoheptanedioate. N-Succinyl-LL-2,6-diaminoheptanedioate + H2O <=> Succinate + LL-2,6-Diaminoheptanedioate (R02734, EC 3.5.1.18). Catalysed by succinyl-diaminopimelate desuccinylase: MB46_12450.
Step 8: LL-2,6-Diaminoheptanedioate <=> meso-2,6-Diaminoheptanedioate (R02735, EC 5.1.1.7). Catalysed by diaminopimelate epimerase: MB46_03935.
Step 9: meso-2,6-Diaminoheptanedioate => L-Lysine. meso-2,6-Diaminoheptanedioate <=> L-Lysine + CO2 (R00451, EC 4.1.1.20). Catalysed by diaminopimelate decarboxylase: MB46_06285, MB46_10950.

## Further reactions
* 2-Oxoadipate <=> L-2-Aminoadipate. L-2-Aminoadipate + 2-Oxoglutarate <=> 2-Oxoadipate + L-Glutamate (R01939, EC 2.6.1.39). Catalysed by 2-aminoadipate transaminase: MB46_06535, MB46_16580.
* meso-2,6-Diaminoheptanedioate => UDP-N-acetylmuramoyl-L-alanyl-gamma-D-glutamyl-meso-2,6-diaminopimelate. ATP + UDP-N-acetylmuramoyl-L-alanyl-D-glutamate + meso-2,6-Diaminoheptanedioate <=> ADP + Orthophosphate + UDP-N-acetylmuramoyl-L-alanyl-gamma-D-glutamyl-meso-2,6-diaminopimelate (R02788, EC 6.3.2.13). Catalysed by UDP-N-acetylmuramoyl-L-alanyl-D-glutamate--2,6-diaminopimelate ligase: MB46_08265.
* UDP-N-acetylmuramoyl-L-alanyl-gamma-D-glutamyl-meso-2,6-diaminopimelate => UDP-N-acetylmuramoyl-L-alanyl-D-glutamyl-6-carboxy-L-lysyl-D-alanyl-D-alanine. ATP + UDP-N-acetylmuramoyl-L-alanyl-gamma-D-glutamyl-meso-2,6-diaminopimelate + D-Alanyl-D-alanine <=> ADP + Orthophosphate + UDP-N-acetylmuramoyl-L-alanyl-D-glutamyl-6-carboxy-L-lysyl-D-alanyl-D-alanine (R04617, EC 6.3.2.10). Catalysed by UDP-N-acetylmuramoyl-tripeptide--D-alanyl-D-alanine ligase: MB46_08260.
* L-Homoserine <=> L-Aspartate 4-semialdehyde. L-Homoserine + NAD+ <=> L-Aspartate 4-semialdehyde + NADH + H+ (R01773, EC 1.1.1.3). Catalysed by homoserine dehydrogenase: MB46_00510, MB46_04105, MB46_10945.
* L-Homoserine <=> L-Aspartate 4-semialdehyde. L-Homoserine + NADP+ <=> L-Aspartate 4-semialdehyde + NADPH + H+ (R01775, EC 1.1.1.3). Catalysed by homoserine dehydrogenase: MB46_00510, MB46_04105, MB46_10945.

This pathway is Lysine biosynthesis - Arthrobacter alpinus A3.
KEGG pathway arw00300
Class: Metabolism > Amino acid metabolism

## Modules complete in this genome
* Lysine biosynthesis, succinyl-DAP pathway, aspartate => lysine (M00016)
